Organism: Mus musculus (translated from human by orthology)
Evidence: text mining, prediction, high-throughput screens or automatic expansion of pathway diagrams; not curated as such by hand

Text-mined or predicted regulation:
1. Transcription factors without a cited paper, each regulates transcription of [this gene product]: Cebpa, Ets1, Fos [PAZAR, DoRothEA confidence D]; E2f1 [RegNetwork, TRED, DoRothEA confidence D]

Target: Upf3b
Identifier: Q3ULL6